A KEGG organism pathway
Organism: Ammonifex degensii (Prokaryotes > Bacteria > Clostridia > Ammonifex)
Genes are placed on KEGG's reference pathway by orthology. The organism may not use every step.

Reaction sequence 1
1. Pantothenate => D-4'-Phosphopantothenate. ATP + Pantothenate <=> ADP + D-4'-Phosphopantothenate (R03018, EC 2.7.1.33). Catalysed by type III pantothenate kinase: Adeg_1868.
2. D-4'-Phosphopantothenate => (R)-4'-Phosphopantothenoyl-L-cysteine. CTP + D-4'-Phosphopantothenate + L-Cysteine <=> CMP + Diphosphate + (R)-4'-Phosphopantothenoyl-L-cysteine (R04231, EC 6.3.2.5). Catalysed by phosphopantothenoylcysteine decarboxylase / phosphopantothenate---cysteine ligase: Adeg_0845.
3. (R)-4'-Phosphopantothenoyl-L-cysteine => Pantetheine 4'-phosphate. (R)-4'-Phosphopantothenoyl-L-cysteine <=> Pantetheine 4'-phosphate + CO2 (R03269, EC 4.1.1.36). Catalysed by phosphopantothenoylcysteine decarboxylase / phosphopantothenate---cysteine ligase: Adeg_0845.
4. Pantetheine 4'-phosphate <=> Dephospho-CoA. ATP + Pantetheine 4'-phosphate <=> Diphosphate + Dephospho-CoA (R03035, EC 2.7.7.3). Catalysed by pantetheine-phosphate adenylyltransferase: Adeg_0115.
5. Dephospho-CoA => CoA. ATP + Dephospho-CoA <=> ADP + CoA (R00130, EC 2.7.1.24). Catalysed by dephospho-CoA kinase: Adeg_1022.

Reaction sequence 2 (genes listed for only part of it)
1. L-Valine <=> 3-Methyl-2-oxobutanoic acid. L-Valine + 2-Oxoglutarate <=> 3-Methyl-2-oxobutanoic acid + L-Glutamate (R01214, EC 2.6.1.42). Catalysed by branched-chain amino acid aminotransferase: Adeg_0221.
2. 3-Methyl-2-oxobutanoic acid => 2-Dehydropantoate. 5,10-Methylenetetrahydrofolate + 3-Methyl-2-oxobutanoic acid + H2O <=> Tetrahydrofolate + 2-Dehydropantoate (R01226, EC 2.1.2.11). Catalysed by 3-methyl-2-oxobutanoate hydroxymethyltransferase: Adeg_1877.
3. 2-Dehydropantoate <=> (R)-Pantoate. Reaction R02472. No gene is listed for this step.
4. New starting compound: L-Aspartate => beta-Alanine. L-Aspartate <=> beta-Alanine + CO2 (R00489, EC 4.1.1.11). Catalysed by aspartate 1-decarboxylase: Adeg_1875.
5. (R)-Pantoate + beta-Alanine => Pantothenate. ATP + (R)-Pantoate + beta-Alanine <=> AMP + Diphosphate + Pantothenate (R02473, EC 6.3.2.1). Catalysed by pantoate--beta-alanine ligase: Adeg_1106, Adeg_1876.

Further reactions
- CoA + Apo-[acyl-carrier protein] => Acyl-carrier protein + Adenosine 3',5'-bisphosphate. CoA + Apo-[acyl-carrier protein] <=> Adenosine 3',5'-bisphosphate + Acyl-carrier protein (R01625, EC 2.7.8.7). Catalysed by holo-[acyl-carrier protein] synthase: Adeg_1760.
- Pyruvate => (S)-2-Acetolactate. (S)-2-Acetolactate + CO2 <=> 2 Pyruvate (R00226, EC 2.2.1.6). Catalysed by acetolactate synthase I/II/III large subunit: Adeg_0223; acetolactate synthase I/III small subunit: Adeg_0224.
- (S)-2-Acetolactate => (R)-2,3-Dihydroxy-3-methylbutanoate. (R)-2,3-Dihydroxy-3-methylbutanoate + NADP+ <=> (S)-2-Acetolactate + NADPH + H+ (R04439, EC 1.1.1.86). Catalysed by ketol-acid reductoisomerase: Adeg_0225.
- (R)-2,3-Dihydroxy-3-methylbutanoate => 3-Methyl-2-oxobutanoic acid. (R)-2,3-Dihydroxy-3-methylbutanoate <=> 3-Methyl-2-oxobutanoic acid + H2O (R04441, EC 4.2.1.9). Catalysed by dihydroxy-acid dehydratase: Adeg_0222.
- Pantetheine => Pantetheine 4'-phosphate. ATP + Pantetheine <=> ADP + Pantetheine 4'-phosphate (R02971, EC 2.7.1.33). Catalysed by type III pantothenate kinase: Adeg_1868.
- N-((R)-Pantothenoyl)-L-cysteine => (R)-4'-Phosphopantothenoyl-L-cysteine. ATP + N-((R)-Pantothenoyl)-L-cysteine <=> ADP + (R)-4'-Phosphopantothenoyl-L-cysteine (R04391, EC 2.7.1.33). Catalysed by type III pantothenate kinase: Adeg_1868.

The pathway described above: Pantothenate and CoA biosynthesis - Ammonifex degensii
KEGG pathway adg00770
Class: Metabolism > Metabolism of cofactors and vitamins

Modules complete in this genome
- Valine/isoleucine biosynthesis, pyruvate => valine / 2-oxobutanoate => isoleucine (M00019)
- Coenzyme A biosynthesis, pantothenate => CoA (M00120)
